Organism: Oidiodendron maius Zn. Proteins placed by automatic annotation (unreviewed entries).

Member: nitrite reductase [NAD(P)H] (EC 1.7.1.4); nitrite reductase (NADH) (EC 1.7.1.15). Genes: OIDMADRAFT_26982 (A0A0C3HH45)
  NH4(+) + 3 NAD(+) + 2 H2O = nitrite + 3 NADH + 5 H(+) [RHEA:24628]
  NH4(+) + 3 NADP(+) + 2 H2O = nitrite + 3 NADPH + 5 H(+) [RHEA:24632]

Pathway: nitrate reduction (assimilation) (nitrogen metabolism) in Oidiodendron maius Zn.
